EMBL GEMs Scytonema tolypothrichoides VB 61278: Fatty Acid Metabolism
Organism: Scytonema tolypothrichoides VB 61278
4 reactions.
The model file names no subsystems; reactions are grouped by the subsystem or pathway that their identifiers have in BiGG, VMH, KEGG or MetaCyc, so a group may be only a fragment of its pathway.

1. FAO10
   ATP + 9 CoA + 7 FAD + 8 H2O + 8 NAD+ + Octadecenoate (n-C18:1) → 9 Acetyl-CoA + AMP + 7 FADH2 + 8 H+ + 8 NADH + Diphosphate  (cytosol)

2. PLIPA1E160, EC 3.1.1.32
   H2O + Phosphatidylethanolamine (dihexadecanoyl, n-C16:0) → 2-Acyl-sn-glycero-3-phosphoethanolamine (n-C16:0) + H+ + Hexadecanoate (n-C16:0)  (cytosol)

3. PLIPA1E180, EC 3.1.1.32
   H2O + Phosphatidylethanolamine (dioctadecanoyl, n-C18:0) → 2-Acyl-sn-glycero-3-phosphoethanolamine (n-C18:0) + H+ + Octadecanoate (n-C18:0)  (cytosol)

4. FAS200
   3 H+ + Malonyl-CoA + 2 NADPH + Octadecanoate (n-C18:0) → CO2 + CoA + H2O + 2 NADP+ + Arachidic acid  (cytosol)